External stimuli response > salinity > SOS (Salt Overly Sensitive) signalling pathway > sodium:proton antiporter (SOS1)
Panicum hallii, MapMan bin assignment (PLAZA 5.0)

Identifier: 26.6.1.2
Parent bin: External stimuli response > salinity > SOS (Salt Overly Sensitive) signalling pathway

Genes assigned to this bin (1):
- Pahal.3G518000
